Organism: Pardalotus punctatus. Proteins placed by automatic annotation (unreviewed entries).

Sub-pathway: pyridoxal 5'-phosphate from pyridoxal
Step 1 of 1: pyridoxal kinase (EC 2.7.1.35). Genes: Pdxk (PARPUN_R13534, A0A7L3IR54)
  pyridoxal + ATP = pyridoxal 5'-phosphate + ADP + H(+) [RHEA:10224]
  pyridoxine + ATP = pyridoxine 5'-phosphate + ADP + H(+) [RHEA:25108]
  pyridoxamine + ATP = pyridoxamine 5'-phosphate + ADP + H(+) [RHEA:25104]

Not placed at a step:
Other members. Genes: Pnpo (PARPUN_R12616, A0A7L3HVB6)

Pathway: pyridoxal 5'-phosphate salvage (cofactor metabolism) in Pardalotus punctatus.
